Organism: Litoreibacter albidus. Proteins placed by automatic annotation (unreviewed entries).

Member: acyl phosphate:glycerol-3-phosphate acyltransferase (EC 2.3.1.275). Genes: plsY (SAMN04488001_2869, A0A1H3AHG2)
  an acyl phosphate + sn-glycerol 3-phosphate = a 1-acyl-sn-glycero-3-phosphate + phosphate [RHEA:34075]
Member: phosphate acyltransferase (EC 2.3.1.274). Genes: plsX (SAMN04488001_2292, A0A1H2YCK8)
  a fatty acyl-[ACP] + phosphate = an acyl phosphate + holo-[ACP] [RHEA:42292]

Pathway: phospholipid metabolism (lipid metabolism) in Litoreibacter albidus.
